Valine, leucine and isoleucine degradation in Paenibacillus curdlanolyticus YK9
Subsystem of EMBL GEMs Paenibacillus curdlanolyticus YK9, a genome-scale metabolic model of Paenibacillus curdlanolyticus YK9. It holds 7 reactions and 6 genes.
The model file names no subsystems; reactions are grouped by the subsystem or pathway that their identifiers have in BiGG, VMH, KEGG or MetaCyc, so a group may be only a fragment of its pathway.

- H2O + 2-Methylprop-2-enoyl-CoA => (S)-3-Hydroxyisobutyryl-CoA in the cytosol. 3-hydroxyacyl-CoA dehydratase (3-hydroxyisobutyryl-CoA) (mitochondria) (EC 4.2.1.17), no gene assigned.
- H2O + Trans-2-Methylbut-2-enoyl-CoA <=> (S)-3-Hydroxy-2-methylbutyryl-CoA in the cytosol. 2 Methylprop 2 enoyl CoA  2 Methylbut 2 enoyl CoA (EC 4.2.1.17), no gene assigned.
- NAD+ + (S)-3-Hydroxy-2-methylbutyryl-CoA <=> H+ + NADH + 2-Methyl-3-acetoacetyl-CoA in the cytosol. 3 hydroxyacyl CoA dehydrogenase  2 Methylacetoacetyl CoA (EC 1.1.1.35), encoded by WP_006038758.1.
- CoA + 2-Methyl-3-acetoacetyl-CoA => Acetyl-CoA + Propanoyl-CoA in the cytosol. 2-Methylacetyl-CoA thiolase (EC 2.3.1.9), encoded by WP_006038757.1.
- 4-Methyl-2-oxopentanoate + CoA + NAD+ => CO2 + NADH + Isovaleryl-CoA in the cytosol. 2-oxoisovalerate dehydrogenase (acylating; 4-methyl-2-oxopentaoate) (EC 1.2.1.25), encoded by WP_006039347.1 and WP_006039348.1 and WP_006039349.1 and WP_040713006.1.
- 3-Methyl-2-oxobutanoate + CoA + NAD+ => CO2 + NADH + Isobutyryl-CoA in the cytosol. 2-oxoisovalerate dehydrogenase (acylating; 3-methyl-2-oxobutanoate) (EC 1.2.1.25), encoded by WP_006039347.1 and WP_006039348.1 and WP_006039349.1 and WP_040713006.1.
- (S)-3-Methyl-2-oxopentanoate + CoA + NAD+ => CO2 + NADH + 2-Methylbutanoyl-CoA in the cytosol. 2-oxoisovalerate dehydrogenase (acylating; 3-methyl-2-oxopentanoate) (EC 1.2.1.25), encoded by WP_006039347.1 and WP_006039348.1 and WP_006039349.1 and WP_040713006.1.

Genes: WP_006038758.1, WP_006038757.1, WP_006039347.1, WP_006039348.1, WP_006039349.1, WP_040713006.1